# Protein biosynthesis > mRNA quality control > Exon Junction complex (EJC) > peripheral components

Organism: Chenopodium quinoa
Source: MapMan bin assignment (PLAZA 5.0)

Protein biosynthesis > mRNA quality control > Exon Junction complex (EJC) > peripheral components > component RNPS1 (2):
- AUR62043127
- LOC110690283 (serine/arginine-rich splicing factor SR45-like)

Protein biosynthesis > mRNA quality control > Exon Junction complex (EJC) > peripheral components > component SRm160 (2):
- AUR62020041
- LOC110688360 (serine/arginine repetitive matrix protein 1-like)

Protein biosynthesis > mRNA quality control > Exon Junction complex (EJC) > peripheral components > component PYM (2):
LOC110714999, LOC110711793

Protein biosynthesis > mRNA quality control > Exon Junction complex (EJC) > peripheral components > component ACINUS (2):
LOC110718182, LOC110682172

Protein biosynthesis > mRNA quality control > Exon Junction complex (EJC) > peripheral components > component PININ (3):
- AUR62018227
- AUR62025851
- LOC110702890 (pinin-like)

Identifier: 17.3.1.2
Parent bin: Protein biosynthesis > mRNA quality control > Exon Junction complex (EJC)
Child terms with annotated genes: Protein biosynthesis > mRNA quality control > Exon Junction complex (EJC) > peripheral components > component RNPS1 (2); Protein biosynthesis > mRNA quality control > Exon Junction complex (EJC) > peripheral components > component SRm160 (2); Protein biosynthesis > mRNA quality control > Exon Junction complex (EJC) > peripheral components > component PYM (2); Protein biosynthesis > mRNA quality control > Exon Junction complex (EJC) > peripheral components > component ACINUS (2); Protein biosynthesis > mRNA quality control > Exon Junction complex (EJC) > peripheral components > component PININ (3)
